Organism: Mus musculus (translated from human by orthology)

Regulation collected from pathway and interaction resources:
1. Ar (Androgen receptor) regulates transcription of [this gene product] [HTRIdb; PMID 20610535]
2. Binding partners, no direction known: Atxn1 [HPRD, SPIKE; PMID 16713569, 17145710]; Cby2 [HINT, IntAct; PMID 26871637, 25416956, 29892012]; Cep70 [HINT, IntAct; PMID 26871637, 25416956, 29892012]; Krt40 [HINT, IntAct; PMID 26871637, 25416956, 29892012]; Mdfi [HINT, HPRD, HuRI, IntAct, SPIKE; PMID 26871637, 16189514, 29892012, 32296183, 17145710]; Mid2 [HINT, HuRI, IntAct; PMID 26871637, 25416956]; Pnma1 [HINT, HuRI, IntAct; PMID 26871637, 25416956, 29892012, 32296183]; Traf1 [HINT, IntAct; PMID 26871637, 25416956, 29892012]

Target: Mettl17
Identifier: Q3U2U7
Protein name: Ribosome assembly protein METTL17, mitochondrial